# Secondary metabolism > terpenoids > methylerythritol phosphate (MEP) pathway > 1-deoxy-d-xylulose 5-phosphate import > D-xylulose 5-phosphate transporter

Organism: Brassica rapa
Source: MapMan bin assignment (PLAZA 5.0)

Genes assigned to this bin (1):
- BraA10t44238Z

Identifier: 9.1.2.1.2
Parent bin: Secondary metabolism > terpenoids > methylerythritol phosphate (MEP) pathway > 1-deoxy-d-xylulose 5-phosphate import
